Lipoprotein biosynthesis (diacylglyceryl transfer) in Shewanella insulae

Class: Protein modification. Proteins placed by automatic annotation (unreviewed entries).

Member: phosphatidylglycerol--prolipoprotein diacylglyceryl transferase (EC 2.5.1.145). Genes: lgt (GNT65_15815, A0A6L7I0Q5)
  L-cysteinyl-[prolipoprotein] + a 1,2-diacyl-sn-glycero-3-phospho-(1'-sn-glycerol) = an S-1,2-diacyl-sn-glyceryl-L-cysteinyl-[prolipoprotein] + sn-glycerol 1-phosphate + H(+) [RHEA:56712]
